One subsystem of EMBL GEMs Acuticoccus yangtzensis JL1095, a genome-scale metabolic model of Acuticoccus yangtzensis JL1095: 3 reactions and 2 genes.
The model file names no subsystems; reactions are grouped by the subsystem or pathway that their identifiers have in BiGG, VMH, KEGG or MetaCyc, so a group may be only a fragment of its pathway.

1. Acetoin dehydrogenase, EC 1.1.1.303
   NAD+ + R Acetoin -> H+ + NADH + Diacetyl  (cytosol)
   Genes: WP_075220033.1

2. Acetoin dehydrogenase
   NADP+ + R Acetoin -> H+ + NADPH + Diacetyl  (cytosol)
   Genes: WP_075220033.1

3. HCO3 equilibration reaction, EC 4.2.1.1
   CO2 + H2O <-> H+ + Bicarbonate  (cytosol)
   Genes: WP_075219298.1 (can also be spontaneous)

Genes: WP_075220033.1, WP_075219298.1

Subsystem: Butanoate metabolism